# Base excision repair - Stomoxys calcitrans (stable fly)
KEGG pathway scac03410
Organism: Stomoxys calcitrans (stable fly) (Eukaryotes > Animals > Insects > Diptera)
Projected from a reference pathway through KEGG orthologs, so not all of it need apply to this organism.
Only part of this genome's gene assignments is listed here.
Class: Genetic Information Processing > Replication and repair

Base excision repair (BER) is the predominant DNA damage repair pathway for the processing of small base lesions, derived from oxidation and alkylation damages. BER is normally defined as DNA repair initiated by lesion-specific DNA glycosylases and completed by either of the two sub-pathways: short-patch BER where only one nucleotide is replaced and long-patch BER where 2-13 nucleotides are replaced. Each sub-pathway of BER relies on the formation of protein complexes that assemble at the site of the DNA lesion and facilitate repair in a coordinated fashion. This process of complex formation appears to provide an increase in specificity and efficiency to the BER pathway, thereby facilitating the maintenance of genome integrity by preventing the accumulation of highly toxic repair intermediates.

Genes
* DNApol-epsilon255 (106085578): DNA polymerase epsilon catalytic subunit A isoform X1 [K02324; EC 2.7.7.7]
* DNApol-epsilon58 (106090797): DNA polymerase epsilon subunit 2 [K02325; EC 2.7.7.7]
* Chrac-14 (106094131): DNA polymerase epsilon subunit 3 [K02326; EC 2.7.7.7]
* PolD1 (106089977): DNA polymerase delta catalytic subunit [K02327; EC 2.7.7.7]
* PolD2 (106087498): DNA polymerase delta small subunit [K02328]
* tam (106085366): DNA polymerase gamma 1 [K02332; EC 2.7.7.7]
* DNApol-gamma35 (106084537): DNA polymerase gamma 2 [K02333]
* PolD3 (106085836): uncharacterized protein DDB_G0286299 [K03504]
* PolE4 (106080913): DNA polymerase epsilon subunit 4 [K03506; EC 2.7.7.7]
* Ogg1 (106082626): N-glycosylase/DNA lyase isoform X1 [K03660; EC 3.2.2.-, 4.2.99.18]
* Fen1 (106087297): flap endonuclease 1 [K04799; EC 3.1.-.-]
* PCNA2 (106081394): proliferating cell nuclear antigen [K04802]
* PNKP (106085581): uncharacterized protein F21D5.5 [K08073; EC 3.1.3.32, 2.7.1.78]
* Gnf1 (106095617): replication factor C subunit 1 [K10754]
* RfC4 (106085540): replication factor C subunit 2 [K10755]
* 106088976: replication factor C subunit 4 [K10755]
* RfC3 (106083851): replication factor C subunit 5 [K10756]
* RfC38 (106086886): replication factor C subunit 3 [K10756]
* Nthl1 (106083395): endonuclease III-like protein 1 isoform X1 [K10773; EC 3.2.2.-, 4.2.99.18]
* DNAlig3 (106083111): DNA ligase 3 [K10776; EC 6.5.1.1]
* Smug (106080596): single-strand selective monofunctional uracil DNA glycosylase [K10800; EC 3.2.2.-]
* 106082152: high mobility group protein DSP1 [K10802]
* XRCC1 (106086392): DNA repair protein XRCC1 [K10803]
* gkt (106082439): probable tyrosyl-DNA phosphodiesterase [K10862; EC 3.1.4.-]
* Aptx (106087202): aprataxin-like protein isoform X1 [K10863; EC 3.6.1.70, 3.6.1.71, 3.6.1.72]
* Parp1 (106090270): poly [ADP-ribose] polymerase [K24070; EC 2.4.2.30]
